# Lysine biosynthesis - Neofusicoccum parvum
KEGG pathway npa00300
Organism: Neofusicoccum parvum (Eukaryotes > Fungi > Ascomycetes > Dothideomycetes)
Derived from the reference map by orthology, which does not show that the pathway is active here.
Class: Metabolism > Amino acid metabolism

## Lysine biosynthesis, AAA pathway, 2-oxoglutarate => 2-aminoadipate => lysine (module M00030, complete in this genome)
Step 1: 2-Oxoglutarate + Acetyl-CoA => (R)-2-Hydroxybutane-1,2,4-tricarboxylate. Acetyl-CoA + H2O + 2-Oxoglutarate <=> (R)-2-Hydroxybutane-1,2,4-tricarboxylate + CoA (R00271, EC 2.3.3.14). Catalysed by homocitrate synthase: UCRNP2_8181.
Step 2: (R)-2-Hydroxybutane-1,2,4-tricarboxylate <=> (Z)-But-1-ene-1,2,4-tricarboxylate. (R)-2-Hydroxybutane-1,2,4-tricarboxylate <=> (Z)-But-1-ene-1,2,4-tricarboxylate + H2O (R03444, EC 4.2.1.-). Catalysed by homoaconitase: UCRNP2_2493.
Step 3: (Z)-But-1-ene-1,2,4-tricarboxylate <=> Homoisocitrate. Homoisocitrate <=> (Z)-But-1-ene-1,2,4-tricarboxylate + H2O (R04371, EC 4.2.1.36). Catalysed by homoaconitate hydratase: UCRNP2_10443.
Step 4: Homoisocitrate <=> 2-Oxoadipate. Homoisocitrate + NAD+ <=> 2-Oxoadipate + CO2 + NADH + H+ (R01934, EC 1.1.1.87). Catalysed by homoisocitrate dehydrogenase: UCRNP2_9220.
Step 5: 2-Oxoadipate <=> L-2-Aminoadipate. L-2-Aminoadipate + 2-Oxoglutarate <=> 2-Oxoadipate + L-Glutamate (R01939, EC 2.6.1.39). Catalysed by aromatic amino acid aminotransferase I / 2-aminoadipate transaminase: UCRNP2_4527, UCRNP2_8015.
Step 6: L-2-Aminoadipate => L-2-Aminoadipate adenylate. L-2-Aminoadipate + ATP <=> L-2-Aminoadipate adenylate + Diphosphate (R03098, EC 1.2.1.95). Catalysed by L-2-aminoadipate reductase: UCRNP2_5911.
Step 7: L-2-Aminoadipate adenylate => alpha-Aminoadipoyl-S-acyl enzyme. L-2-Aminoadipate adenylate + Holo-Lys2 <=> alpha-Aminoadipoyl-S-acyl enzyme + AMP (R04863, EC 1.2.1.95). Catalysed by L-2-aminoadipate reductase: UCRNP2_5911.
Step 8: alpha-Aminoadipoyl-S-acyl enzyme => L-2-Aminoadipate 6-semialdehyde. alpha-Aminoadipoyl-S-acyl enzyme + NADPH + H+ <=> L-2-Aminoadipate 6-semialdehyde + Holo-Lys2 + NADP+ (R04390, EC 1.2.1.95). Catalysed by L-2-aminoadipate reductase: UCRNP2_5911.
Step 9: L-2-Aminoadipate 6-semialdehyde <=> N6-(L-1,3-Dicarboxypropyl)-L-lysine. N6-(L-1,3-Dicarboxypropyl)-L-lysine + NADP+ + H2O <=> L-Glutamate + L-2-Aminoadipate 6-semialdehyde + NADPH + H+ (R02315, EC 1.5.1.10). Catalysed by saccharopine dehydrogenase (NADP+, L-glutamate forming): UCRNP2_5529.
Step 10: N6-(L-1,3-Dicarboxypropyl)-L-lysine <=> L-Lysine. N6-(L-1,3-Dicarboxypropyl)-L-lysine + NAD+ + H2O <=> L-Lysine + 2-Oxoglutarate + NADH + H+ (R00715, EC 1.5.1.7). Catalysed by saccharopine dehydrogenase (NAD+, L-lysine forming): UCRNP2_8755.

## Further reactions
* L-Aspartate => 4-Phospho-L-aspartate. ATP + L-Aspartate <=> ADP + 4-Phospho-L-aspartate (R00480, EC 2.7.2.4). Catalysed by aspartate kinase: UCRNP2_8041.
* 4-Phospho-L-aspartate => L-Aspartate 4-semialdehyde. L-Aspartate 4-semialdehyde + Orthophosphate + NADP+ <=> 4-Phospho-L-aspartate + NADPH + H+ (R02291, EC 1.2.1.11). Catalysed by aspartate-semialdehyde dehydrogenase: UCRNP2_9474.
* L-Aspartate 4-semialdehyde => (2S,4S)-4-Hydroxy-2,3,4,5-tetrahydrodipicolinate. L-Aspartate 4-semialdehyde + Pyruvate <=> (2S,4S)-4-Hydroxy-2,3,4,5-tetrahydrodipicolinate + H2O (R10147, EC 4.3.3.7). Catalysed by 4-hydroxy-tetrahydrodipicolinate synthase: UCRNP2_8126.
* L-Homoserine <=> L-Aspartate 4-semialdehyde. L-Homoserine + NAD+ <=> L-Aspartate 4-semialdehyde + NADH + H+ (R01773, EC 1.1.1.3). Catalysed by homoserine dehydrogenase: UCRNP2_9437.
* L-Homoserine <=> L-Aspartate 4-semialdehyde. L-Homoserine + NADP+ <=> L-Aspartate 4-semialdehyde + NADPH + H+ (R01775, EC 1.1.1.3). Catalysed by homoserine dehydrogenase: UCRNP2_9437.

## Modules complete in this genome
* Lysine biosynthesis, AAA pathway, 2-oxoglutarate => 2-aminoadipate => lysine (M00030)
* Lysine biosynthesis, 2-oxoglutarate => 2-oxoadipate (M00433)
